Sulfur relay system - Frondihabitans sp. PAMC 28766
KEGG pathway frp04122
Organism: Frondihabitans sp. PAMC 28766 (Prokaryotes > Bacteria > Actinomycetota > Frondihabitans)
The steps and any description are KEGG's general ones. This genome's genes are matched to them by orthology.
Class: Genetic Information Processing > Folding, sorting and degradation

Ubiquitin and ubiquitin-like proteins (Ubls) are signalling messengers that control many cellular functions, such as cell proliferation, apoptosis, and DNA repair. It is suggested that Ub-protein modification evolved from prokaryotic sulfurtransfer systems. Molybdenum cofactor (Moco) and thiamin are sulfur-containing cofactors whose biosynthesis includes a key sulfur transfer step that uses unique sulfur carrier proteins, MoaD and ThiS. Ubiquitin, MoaD, and ThiS are all structurally related proteins whose C-termini are activated through adenylation by homologous E1-like enzymes. s2T biosynthesis may share similar chemistry with Moco and thiamin synthesis. In Saccharomyces cerevisiae, Urm1 and Uba4 function as part of a ubl protein conjugation system, though they have sequence homology to bacterial sulfur-transfer enzymes and the ability to function in sulfur transfer.

## Interactions and regulation (reference wiring, genes placed by orthology)
- AX769_15235 [iscS]/AX769_20130 [iscS] activates AX769_13280 [TST].
- AX769_08100 [moaD] binds AX769_08095 [moeZR].
- AX769_08100 [moaD] activates AX769_08180 [MOCS2B].
- AX769_15235 [iscS]/AX769_20130 [iscS] activates AX769_08095 [moeZR].

## Genes
- AX769_15235: cysteine desulfurase [K04487; EC 2.8.1.7]
- AX769_20130: cysteine desulfurase [K04487; EC 2.8.1.7]
- AX769_13280: thiosulfate sulfurtransferase [K01011; EC 2.8.1.1, 2.8.1.2]
- AX769_09415: tRNA(5-methylaminomethyl-2-thiouridylate)-methyltransferase [K00566; EC 2.8.1.13]
- AX769_08180: molybdenum cofactor biosynthesis protein MoaE [K03635; EC 2.8.1.12]
- AX769_08105: cyclic pyranopterin phosphate synthase MoaA [K03639; EC 4.1.99.22]
- AX769_08100: hypothetical protein [K03636]
- AX769_08095: hypothetical protein [K21147; EC 2.7.7.80, 2.7.7.-, 2.8.1.11, 2.8.1.-]
- AX769_08170: cyclic pyranopterin monophosphate synthase accessory protein [K03637; EC 4.6.1.17]
